Organism: Cellulomonas fimi ATCC 484. Proteins placed by automatic annotation (unreviewed entries).

Sub-pathway: 5-aminolevulinate from L-glutamyl-tRNA(Glu)
Step 1 of 2: glutamyl-tRNA reductase (EC 1.2.1.70). Genes: hemA (Celf_0241, F4H674)
  (S)-4-amino-5-oxopentanoate + tRNA(Glu) + NADP(+) = L-glutamyl-tRNA(Glu) + NADPH + H(+) [RHEA:12344]
Step 2 of 2: glutamate-1-semialdehyde 2,1-aminomutase (EC 5.4.3.8). Genes: hemL (Celf_0235, F4H669)
  (S)-4-amino-5-oxopentanoate = 5-aminolevulinate [RHEA:14265]

Sub-pathway: coproporphyrinogen-III from 5-aminolevulinate
Step 1 of 4: porphobilinogen synthase (EC 4.2.1.24). Genes: Celf_0236 (F4H670)
  2 5-aminolevulinate = porphobilinogen + 2 H2O + H(+) [RHEA:24064]
Step 2 of 4: hydroxymethylbilane synthase (EC 2.5.1.61). Genes: hemC (Celf_0238, F4H671)
  4 porphobilinogen + H2O = hydroxymethylbilane + 4 NH4(+) [RHEA:13185]
Step 4 of 4: uroporphyrinogen decarboxylase (EC 4.1.1.37). Genes: hemE (Celf_0240, F4H673)
  uroporphyrinogen III + 4 H(+) = coproporphyrinogen III + 4 CO2 [RHEA:19865]

Pathway: protoporphyrin-IX biosynthesis (porphyrin-containing compound metabolism) in Cellulomonas fimi ATCC 484.
